Pathway: Arginine biosynthesis - Castanea sativa (European chestnut)
KEGG pathway csaa00220
Organism: Castanea sativa (European chestnut) (Eukaryotes > Plants > Eudicots > Beech family)
Derived from the reference map by orthology, which does not show that the pathway is active here.
Only part of this genome's gene assignments is listed here.
Class: Metabolism > Amino acid metabolism

Ornithine biosynthesis, glutamate => ornithine (module M00028, complete in this genome)
Step 1: L-Glutamate => N-Acetyl-L-glutamate. Acetyl-CoA + L-Glutamate <=> CoA + N-Acetyl-L-glutamate (R00259, EC 2.3.1.1). Catalysed by amino-acid N-acetyltransferase: 142624618.
Step 2: N-Acetyl-L-glutamate => N-Acetyl-L-glutamate 5-phosphate. ATP + N-Acetyl-L-glutamate <=> ADP + N-Acetyl-L-glutamate 5-phosphate (R02649, EC 2.7.2.8). Catalysed by acetylglutamate kinase: 142613739.
Step 3: N-Acetyl-L-glutamate 5-phosphate => N-Acetyl-L-glutamate 5-semialdehyde. Reaction R03443.
Step 4: N-Acetyl-L-glutamate 5-semialdehyde => N-Acetylornithine. N-Acetylornithine + 2-Oxoglutarate <=> N-Acetyl-L-glutamate 5-semialdehyde + L-Glutamate (R02283, EC 2.6.1.11). Catalysed by acetylornithine aminotransferase: 142617450.
Step 5: N-Acetylornithine => L-Ornithine. N-Acetylornithine + H2O <=> Acetate + L-Ornithine (R00669, EC 3.5.1.14, 3.5.1.16). Catalysed by acetylornithine deacetylase: 142613668; aminoacylase: 142619690, 142643442.

Urea cycle (module M00029, partly present)
Step 1: Ammonia => Carbamoyl phosphate. Reaction R00149.
Step 2: Carbamoyl phosphate + L-Ornithine => L-Citrulline. Carbamoyl phosphate + L-Ornithine <=> Orthophosphate + L-Citrulline (R01398, EC 2.1.3.3). Catalysed by ornithine carbamoyltransferase: 142621473.
Step 3: L-Citrulline + L-Aspartate => N-(L-Arginino)succinate. Reaction R01954.
Step 4: N-(L-Arginino)succinate => L-Arginine + Fumarate. N-(L-Arginino)succinate <=> Fumarate + L-Arginine (R01086, EC 4.3.2.1). Catalysed by argininosuccinate lyase: 142619357.
Step 5: L-Arginine => L-Ornithine + Urea. L-Arginine + H2O <=> L-Ornithine + Urea (R00551, EC 3.5.3.1). Catalysed by arginase: 142640627.

Further reactions
  N-Acetyl-L-citrulline => L-Citrulline. N-Acetyl-L-citrulline + H2O <=> Acetate + L-Citrulline (R09107, EC 3.5.1.16). Catalysed by acetylornithine deacetylase: 142613668.
  L-Glutamine => Carbamoyl phosphate. 2 ATP + L-Glutamine + HCO3- + H2O <=> 2 ADP + Orthophosphate + L-Glutamate + Carbamoyl phosphate (R00575, EC 6.3.5.5). Catalysed by carbamoyl-phosphate synthase large subunit: 142607277.
  L-Glutamate <=> Ammonia. L-Glutamate + NADP+ + H2O <=> 2-Oxoglutarate + Ammonia + NADPH + H+ (R00248, EC 1.4.1.4). Catalysed by glutamate dehydrogenase (NADP+): 142636142.
  L-Glutamine => Ammonia. L-Glutamine + H2O <=> L-Glutamate + Ammonia (R00256, EC 6.3.5.5). Catalysed by carbamoyl-phosphate synthase large subunit: 142607277.
  Urea => Ammonia + HCO3-. Urea + 2 H2O <=> HCO3- + 2 Ammonia (R13420, EC 3.5.1.5). Catalysed by urease: 142629316.
  2-Oxoglutarate => L-Glutamate. L-Alanine + 2-Oxoglutarate <=> Pyruvate + L-Glutamate (R00258, EC 2.6.1.2). Catalysed by alanine transaminase: 142636598.
  2-Oxoglutarate => L-Glutamate. L-Aspartate + 2-Oxoglutarate <=> Oxaloacetate + L-Glutamate (R00355, EC 2.6.1.1). Catalysed by aspartate aminotransferase, chloroplastic: 142621876; aspartate aminotransferase, cytoplasmic: 142613551.

Modules complete in this genome
  Ornithine biosynthesis, glutamate => ornithine (M00028)
